Gut microbiome atlas model msp_0303: Sulfur metabolism
Organism: unclassified Clostridiales 5 (metagenomic species pangenome msp_0303)
5 reactions.
The model file names no subsystems; reactions are grouped by the subsystem or pathway that their identifiers have in BiGG, VMH, KEGG or MetaCyc, so a group may be only a fragment of its pathway.

- H2O + 3-phosphoadenylylsulfate => Phosphate + H+ + APS in the cytosol. 3'-Phospho-5'-adenylyl sulfate 3'(2')-phosphohydrolase (EC 3.1.3.7), no gene assigned.
- H2O + O2 + S => H+ + Sulfite in the cytosol. Sulfur:oxygen oxidoreductase (EC 1.13.11.18), no gene assigned.
- H2O + O2 + Sulfite => H2O2 + Sulfate + H+ in the cytosol. Sulfite:oxygen oxidoreductase (EC 1.8.3.1), no gene assigned.
- 3 NADPH + 4 H+ + Sulfite => 3 H2O + 3 NADP + H2S in the cytosol. hydrogen-sulfide:NADP+ oxidoreductase (EC 1.8.1.2, 1.8.2.2), no gene assigned.
- 3-phosphoadenylylsulfate + trdrd => Adenosine 3-5-bisphosphate + Sulfite + trdox in the cytosol. adenosine 3',5'-bisphosphate,sulfite:oxidized-thioredoxin oxidoreductase (EC 1.8.4.8), no gene assigned.